Organism: Mycolicibacterium elephantis DSM 44368. Proteins placed by automatic annotation (unreviewed entries).

Sub-pathway: isocitrate from oxaloacetate
Step 1 of 2: citrate synthase (unknown stereospecificity) (EC 2.3.3.16); citrate (Si)-synthase (EC 2.3.3.1). Genes: gltA (MELE44368_18345, A0A439DUI4)
  oxaloacetate + acetyl-CoA + H2O = citrate + CoA + H(+) [RHEA:16845]
Step 2 of 2: aconitate hydratase (EC 4.2.1.3); 2-methylisocitrate dehydratase (EC 4.2.1.99). Genes: MELE44368_04770 (A0A439DPC8)
  citrate = D-threo-isocitrate [RHEA:10336]
  (2S,3R)-3-hydroxybutane-1,2,3-tricarboxylate = 2-methyl-cis-aconitate + H2O [RHEA:17941]

Sub-pathway: succinyl-CoA from 2-oxoglutarate (dehydrogenase route)
Step 1 of 1: dihydrolipoyllysine-residue succinyltransferase (EC 2.3.1.61); oxoglutarate dehydrogenase (succinyl-transferring) (EC 1.2.4.2); 2-hydroxy-3-oxoadipate synthase (EC 2.2.1.5); 2-oxoglutarate decarboxylase (EC 4.1.1.71). Genes: kgd (MELE44368_13470, A0A439DY46)
  N(6)-[(R)-dihydrolipoyl]-L-lysyl-[protein] + succinyl-CoA = N(6)-[(R)-S(8)-succinyldihydrolipoyl]-L-lysyl-[protein] + CoA [RHEA:15213]
  N(6)-[(R)-lipoyl]-L-lysyl-[protein] + 2-oxoglutarate + H(+) = N(6)-[(R)-S(8)-succinyldihydrolipoyl]-L-lysyl-[protein] + CO2 [RHEA:12188]
  glyoxylate + 2-oxoglutarate + H(+) = 2-hydroxy-3-oxoadipate + CO2 [RHEA:14341]
  2-oxoglutarate + H(+) = succinate semialdehyde + CO2 [RHEA:10524]

Sub-pathway: succinate from succinyl-CoA (ligase route)
Step 1 of 1: succinate--CoA ligase (ADP-forming) (EC 6.2.1.5); succinate--CoA ligase (GDP-forming) (EC 6.2.1.4). Genes: sucC (MELE44368_17025, A0A439DVI2), sucD (MELE44368_17030, A0A439DVK6)
  succinate + ATP + CoA = succinyl-CoA + ADP + phosphate [RHEA:17661]
  GTP + succinate + CoA = succinyl-CoA + GDP + phosphate [RHEA:22120]

Sub-pathway: fumarate from succinate (eukaryal route)
Step 1 of 1: succinate dehydrogenase (EC 1.3.5.1). Genes: MELE44368_19185 (A0A439DU29)
  a quinone + succinate = fumarate + a quinol [RHEA:40523]

Sub-pathway: (S)-malate from fumarate
Step 1 of 1: fumarate hydratase (EC 4.2.1.2). Genes: fumC (MELE44368_08000, A0A439DM92)
  (S)-malate = fumarate + H2O [RHEA:12460]

Pathway: tricarboxylic acid cycle (carbohydrate metabolism) in Mycolicibacterium elephantis DSM 44368.
